Pathway: Glycolysis / Gluconeogenesis - Streptomyces hygroscopicus subsp. jinggangensis TL01
KEGG pathway sho00010
Organism: Streptomyces hygroscopicus subsp. jinggangensis TL01 (Prokaryotes > Bacteria > Actinomycetota > Streptomyces)
Genes are placed on KEGG's reference pathway by orthology. The organism may not use every step.
Class: Metabolism > Carbohydrate metabolism

Glycolysis is the process of converting glucose into pyruvate and generating small amounts of ATP (energy) and NADH (reducing power). It is a central pathway that produces important precursor metabolites: six-carbon compounds of glucose-6P and fructose-6P and three-carbon compounds of glycerone-P, glyceraldehyde-3P, glycerate-3P, phosphoenolpyruvate, and pyruvate. Acetyl-CoA, another important precursor metabolite, is produced by oxidative decarboxylation of pyruvate. When the enzyme genes of this pathway are examined in completely sequenced genomes, the reaction steps of three-carbon compounds from glycerone-P to pyruvate form a conserved core module, which is found in almost all organisms and which sometimes contains operon structures in bacterial genomes. Gluconeogenesis is a synthesis pathway of glucose from noncarbohydrate precursors. It is essentially a reversal of glycolysis with minor variations of alternative paths.

Glycolysis (Embden-Meyerhof pathway), glucose => pyruvate (module M00001, complete in this genome):
1. alpha-D-Glucose => alpha-D-Glucose 6-phosphate. ATP + alpha-D-Glucose <=> ADP + alpha-D-Glucose 6-phosphate (R01786, EC 2.7.1.2). Catalysed by glucokinase: SHJGH_2291, SHJGH_3374, SHJGH_4594, SHJGH_7071. Alternatively: Polyphosphate + alpha-D-Glucose <=> Polyphosphate + alpha-D-Glucose 6-phosphate (R02189, EC 2.7.1.63). Catalysed by polyphosphate glucokinase: SHJGH_5913.
2. alpha-D-Glucose 6-phosphate <=> D-Fructose 6-phosphate (R13199, EC 5.3.1.9). Catalysed by glucose-6-phosphate isomerase: SHJGH_3162, SHJGH_7334.
3. D-Fructose 6-phosphate => D-Fructose 1,6-bisphosphate. ATP + D-Fructose 6-phosphate <=> ADP + D-Fructose 1,6-bisphosphate (R00756, EC 2.7.1.11). Catalysed by ATP-dependent phosphofructokinase / diphosphate-dependent phosphofructokinase: SHJGH_2417, SHJGH_3367, SHJGH_6262.
4. D-Fructose 1,6-bisphosphate <=> Glycerone phosphate + D-Glyceraldehyde 3-phosphate (R01068, EC 4.1.2.13). Catalysed by fructose-bisphosphate aldolase, class II: SHJGH_2271, SHJGH_5149.
5. Glycerone phosphate <=> D-Glyceraldehyde 3-phosphate. D-Glyceraldehyde 3-phosphate <=> Glycerone phosphate (R01015, EC 5.3.1.1). Catalysed by triosephosphate isomerase (TIM): SHJGH_3166.
6. D-Glyceraldehyde 3-phosphate <=> 3-Phospho-D-glyceroyl phosphate. D-Glyceraldehyde 3-phosphate + Orthophosphate + NAD+ <=> 3-Phospho-D-glyceroyl phosphate + NADH + H+ (R01061, EC 1.2.1.12). Catalysed by glyceraldehyde 3-phosphate dehydrogenase (phosphorylating): SHJGH_1334, SHJGH_1590, SHJGH_1800, SHJGH_3168.
7. 3-Phospho-D-glyceroyl phosphate <=> 3-Phospho-D-glycerate. ATP + 3-Phospho-D-glycerate <=> ADP + 3-Phospho-D-glyceroyl phosphate (R01512, EC 2.7.2.3). Catalysed by phosphoglycerate kinase: SHJGH_3167.
8. 3-Phospho-D-glycerate <=> 2-Phospho-D-glycerate. 2-Phospho-D-glycerate <=> 3-Phospho-D-glycerate (R01518, EC 5.4.2.11). Catalysed by 2,3-bisphosphoglycerate-dependent phosphoglycerate mutase: SHJGH_4634.
9. 2-Phospho-D-glycerate <=> Phosphoenolpyruvate. 2-Phospho-D-glycerate <=> Phosphoenolpyruvate + H2O (R00658, EC 4.2.1.11). Catalysed by enolase 1/2/3: SHJGH_4327.
10. Phosphoenolpyruvate => Pyruvate. ATP + Pyruvate <=> ADP + Phosphoenolpyruvate (R00200, EC 2.7.1.40). Catalysed by pyruvate kinase: SHJGH_3253, SHJGH_6259.

Gluconeogenesis, oxaloacetate => fructose-6P (module M00003, complete in this genome):
1. Oxaloacetate => Phosphoenolpyruvate. GTP + Oxaloacetate <=> GDP + Phosphoenolpyruvate + CO2 (R00431, EC 4.1.1.32). Catalysed by phosphoenolpyruvate carboxykinase (GTP): SHJGH_5842. Alternatively: ITP + Oxaloacetate <=> IDP + Phosphoenolpyruvate + CO2 (R00726, EC 4.1.1.32). Catalysed by phosphoenolpyruvate carboxykinase (GTP): SHJGH_5842.
2. Phosphoenolpyruvate <=> 2-Phospho-D-glycerate. Reaction R00658 (SHJGH_4327), as in step 9 of module M00001.
3. 2-Phospho-D-glycerate <=> 3-Phospho-D-glycerate. Reaction R01518 (SHJGH_4634), as in step 8 of module M00001.
4. 3-Phospho-D-glycerate <=> 3-Phospho-D-glyceroyl phosphate. Reaction R01512 (SHJGH_3167), as in step 7 of module M00001.
5. 3-Phospho-D-glyceroyl phosphate <=> D-Glyceraldehyde 3-phosphate. Reaction R01061 (SHJGH_1334, SHJGH_1590, SHJGH_1800, SHJGH_3168), as in step 6 of module M00001.
6. D-Glyceraldehyde 3-phosphate <=> Glycerone phosphate. Reaction R01015 (SHJGH_3166), as in step 5 of module M00001.
7. Glycerone phosphate + D-Glyceraldehyde 3-phosphate <=> D-Fructose 1,6-bisphosphate. Reaction R01068 (SHJGH_2271, SHJGH_5149), as in step 4 of module M00001.
8. D-Fructose 1,6-bisphosphate => D-Fructose 6-phosphate. D-Fructose 1,6-bisphosphate + H2O <=> D-Fructose 6-phosphate + Orthophosphate (R00762, EC 3.1.3.11). Catalysed by fructose-1,6-bisphosphatase II: SHJGH_5906.

Pyruvate oxidation, pyruvate => acetyl-CoA (module M00307, complete in this genome):
1. Pyruvate + Thiamin diphosphate => 2-(alpha-Hydroxyethyl)thiamine diphosphate. Pyruvate + Thiamin diphosphate <=> 2-(alpha-Hydroxyethyl)thiamine diphosphate + CO2 (R00014, EC 1.2.4.1). Catalysed by pyruvate dehydrogenase E1 component subunit alpha: SHJGH_8522; pyruvate dehydrogenase E1 component subunit beta: SHJGH_8521; pyruvate dehydrogenase E1 component: SHJGH_3427, SHJGH_3629.
2. 2-(alpha-Hydroxyethyl)thiamine diphosphate + Enzyme N6-(lipoyl)lysine <=> [Dihydrolipoyllysine-residue acetyltransferase] S-acetyldihydrolipoyllysine + Thiamin diphosphate (R03270, EC 1.2.4.1). Catalysed by pyruvate dehydrogenase E1 component subunit alpha: SHJGH_8522; pyruvate dehydrogenase E1 component subunit beta: SHJGH_8521; pyruvate dehydrogenase E1 component: SHJGH_3427, SHJGH_3629.
3. [Dihydrolipoyllysine-residue acetyltransferase] S-acetyldihydrolipoyllysine <=> Acetyl-CoA + Enzyme N6-(dihydrolipoyl)lysine. Acetyl-CoA + Enzyme N6-(dihydrolipoyl)lysine <=> CoA + [Dihydrolipoyllysine-residue acetyltransferase] S-acetyldihydrolipoyllysine (R02569, EC 2.3.1.12). Catalysed by pyruvate dehydrogenase E2 component (dihydrolipoyllysine-residue acetyltransferase): SHJGH_2222, SHJGH_3425, SHJGH_8520.
Alternative to steps 1-3: Pyruvate => Acetyl-CoA. Pyruvate + CoA + NAD+ <=> Acetyl-CoA + CO2 + NADH + H+ (R00209, EC 1.2.1.104). Catalysed by pyruvate dehydrogenase E1 component subunit alpha: SHJGH_8522; pyruvate dehydrogenase E1 component subunit beta: SHJGH_8521; pyruvate dehydrogenase E1 component: SHJGH_3427, SHJGH_3629; dihydrolipoyl dehydrogenase: SHJGH_0613, SHJGH_2227, SHJGH_3424, SHJGH_6917; pyruvate dehydrogenase E2 component (dihydrolipoyllysine-residue acetyltransferase): SHJGH_2222, SHJGH_3425, SHJGH_8520. Alternatively: 2 Reduced ferredoxin + Acetyl-CoA + CO2 + 2 H+ <=> 2 Oxidized ferredoxin + Pyruvate + CoA (R01196, EC 1.2.7.11). Catalysed by 2-oxoglutarate/2-oxoacid ferredoxin oxidoreductase subunit alpha: SHJGH_5498; 2-oxoglutarate/2-oxoacid ferredoxin oxidoreductase subunit beta: SHJGH_5497.
4. Enzyme N6-(dihydrolipoyl)lysine <=> Enzyme N6-(lipoyl)lysine. Enzyme N6-(dihydrolipoyl)lysine + NAD+ <=> Enzyme N6-(lipoyl)lysine + NADH + H+ (R07618, EC 1.8.1.4). Catalysed by dihydrolipoyl dehydrogenase: SHJGH_0613, SHJGH_2227, SHJGH_3424, SHJGH_6917.

Further reactions:
alpha-D-Glucose <=> beta-D-Glucose (R01602, EC 5.1.3.3). Catalysed by aldose 1-epimerase: SHJGH_0412, SHJGH_3648, SHJGH_3663, SHJGH_5147.
beta-D-Glucose => beta-D-Glucose 6-phosphate. ATP + beta-D-Glucose <=> ADP + beta-D-Glucose 6-phosphate (R01600, EC 2.7.1.2). Catalysed by glucokinase: SHJGH_2291, SHJGH_3374, SHJGH_4594, SHJGH_7071.
beta-D-Glucose => beta-D-Glucose 6-phosphate. Polyphosphate + beta-D-Glucose <=> Polyphosphate + beta-D-Glucose 6-phosphate (R02187, EC 2.7.1.63). Catalysed by polyphosphate glucokinase: SHJGH_5913.
alpha-D-Glucose 6-phosphate <=> beta-D-Glucose 6-phosphate (R02739, EC 5.3.1.9). Catalysed by glucose-6-phosphate isomerase: SHJGH_3162, SHJGH_7334.
alpha-D-Glucose 6-phosphate <=> beta-D-Fructose 6-phosphate (R02740, EC 5.3.1.9). Catalysed by glucose-6-phosphate isomerase: SHJGH_3162, SHJGH_7334.
D-Fructose 6-phosphate <=> D-Fructose 1,6-bisphosphate. Diphosphate + D-Fructose 6-phosphate <=> Orthophosphate + D-Fructose 1,6-bisphosphate (R00764, EC 2.7.1.90). Catalysed by ATP-dependent phosphofructokinase / diphosphate-dependent phosphofructokinase: SHJGH_2417, SHJGH_3367, SHJGH_6262.
Pyruvate <=> Phosphoenolpyruvate. ATP + Pyruvate + Orthophosphate <=> AMP + Phosphoenolpyruvate + Diphosphate (R00206, EC 2.7.9.1). Catalysed by pyruvate, orthophosphate dikinase: SHJGH_3733, SHJGH_8556.
Acetate => Acetyl-CoA. ATP + Acetate + CoA <=> AMP + Diphosphate + Acetyl-CoA (R00235, EC 6.2.1.1). Catalysed by acetyl-CoA synthetase: SHJGH_2203, SHJGH_5211, SHJGH_7017.
Acetaldehyde <=> Acetate. Acetaldehyde + NAD+ + H2O <=> Acetate + NADH + H+ (R00710, EC 1.2.1.3). Catalysed by aldehyde dehydrogenase (NAD+): SHJGH_0262, SHJGH_0683, SHJGH_1940, SHJGH_2919, SHJGH_5282, SHJGH_5788.
Acetaldehyde <=> Acetate. Acetaldehyde + NADP+ + H2O <=> Acetate + NADPH + H+ (R00711, EC 1.2.1.-). Catalysed by aldehyde dehydrogenase: SHJGH_2219, SHJGH_2390.
(S)-Lactate <=> Pyruvate. (S)-Lactate + NAD+ <=> Pyruvate + NADH + H+ (R00703, EC 1.1.1.27). Catalysed by L-lactate dehydrogenase: SHJGH_p259.
Ethanol <=> Acetaldehyde. Ethanol + NADP+ <=> Acetaldehyde + NADPH + H+ (R00746, EC 1.1.1.2). Catalysed by alcohol dehydrogenase (NADP+): SHJGH_5819.
Ethanol <=> Acetaldehyde. Ethanol + NAD+ <=> Acetaldehyde + NADH + H+ (R00754, EC 1.1.1.1). Catalysed by S-(hydroxymethyl)glutathione dehydrogenase / alcohol dehydrogenase: SHJGH_2918; acetaldehyde dehydrogenase / alcohol dehydrogenase: SHJGH_1319; alcohol dehydrogenase, propanol-preferring: SHJGH_0298, SHJGH_0604, SHJGH_1331, SHJGH_3998.
D-Glucose 1-phosphate <=> alpha-D-Glucose 6-phosphate (R00959, EC 5.4.2.2). Catalysed by phosphoglucomutase: SHJGH_1760.
D-Glucose => alpha-D-Glucose 6-phosphate. Protein N(pi)-phospho-L-histidine + D-Glucose <=> Protein histidine + alpha-D-Glucose 6-phosphate (R02738, EC 2.7.1.199). Catalysed by sugar PTS system EIIA component: SHJGH_2571.
Salicin => Salicin 6-phosphate. Protein N(pi)-phospho-L-histidine + Salicin <=> Protein histidine + Salicin 6-phosphate (R04394, EC 2.7.1.-). Catalysed by sugar PTS system EIIA component: SHJGH_2571.
Salicin 6-phosphate => beta-D-Glucose 6-phosphate. Salicin 6-phosphate + H2O <=> Salicyl alcohol + beta-D-Glucose 6-phosphate (R05134, EC 3.2.1.86). Catalysed by 6-phospho-beta-glucosidase: SHJGH_1407, SHJGH_3930, SHJGH_7342.
Arbutin => Arbutin 6-phosphate. Protein N(pi)-phospho-L-histidine + Arbutin <=> Protein histidine + Arbutin 6-phosphate (R05132, EC 2.7.1.-). Catalysed by sugar PTS system EIIA component: SHJGH_2571.
Arbutin 6-phosphate => beta-D-Glucose 6-phosphate. Arbutin 6-phosphate + H2O <=> Hydroquinone + beta-D-Glucose 6-phosphate (R05133, EC 3.2.1.86). Catalysed by 6-phospho-beta-glucosidase: SHJGH_1407, SHJGH_3930, SHJGH_7342.
Ethanol <=> Acetaldehyde. Ethanol + 2 Ferricytochrome c <=> 2 Ferrocytochrome c + Acetaldehyde + 2 H+ (R05198, EC 1.1.2.8). Catalysed by alcohol dehydrogenase (cytochrome c): SHJGH_2197.

Compounds on the reference map, across all species:
Pyruvate; Acetyl-CoA; D-Glucose; Acetate; Oxaloacetate; Thiamin diphosphate; Phosphoenolpyruvate; Acetaldehyde; D-Fructose 6-phosphate; D-Glucose 1-phosphate; Glycerone phosphate; D-Glyceraldehyde 3-phosphate; (S)-Lactate; 3-Phospho-D-glycerate; beta-D-Glucose; 3-Phospho-D-glyceroyl phosphate; alpha-D-Glucose; D-Fructose 1,6-bisphosphate; Ethanol; 2-Phospho-D-glycerate; alpha-D-Glucose 6-phosphate; 2,3-Bisphospho-D-glycerate; beta-D-Glucose 6-phosphate; Salicin; 2-(alpha-Hydroxyethyl)thiamine diphosphate; Arbutin; Arbutin 6-phosphate; Salicin 6-phosphate; Enzyme N6-(lipoyl)lysine; Enzyme N6-(dihydrolipoyl)lysine; [Dihydrolipoyllysine-residue acetyltransferase] S-acetyldihydrolipoyllysine

Modules complete in this genome:
Glycolysis, core module involving three-carbon compounds (M00002)
Gluconeogenesis, oxaloacetate => fructose-6P (M00003)
Glycolysis (Embden-Meyerhof pathway), glucose => pyruvate (M00001)
Pyruvate oxidation, pyruvate => acetyl-CoA (M00307)

Related pathways:
Citrate cycle (TCA cycle); Pentose phosphate pathway; Starch and sucrose metabolism; Pyruvate metabolism; Propanoate metabolism; Carbon fixation by Calvin cycle
